A KEGG organism pathway
Organism: Komagataeibacter oboediens (Prokaryotes > Bacteria > Alphaproteobacteria > Komagataeibacter)
Genes are placed on KEGG's reference pathway by orthology. The organism may not use every step.

[Interactions and regulation (reference wiring, genes placed by orthology)]
- beta-Lactam antibiotics inhibits LV478_06210 [mrcA], mrdA, LV478_16620 [ftsI] and the complex of LV478_07430 [acrB] + LV478_07425 [acrA] + LV478_10195 [tolC]/LV478_07435 [oprM]/LV478_14910 [oprM].

[Genes]
- LV478_07425: efflux RND transporter periplasmic adaptor subunit [K03585]
- LV478_07430: efflux RND transporter permease subunit [K18138]
- LV478_07435: efflux transporter outer membrane subunit [K18139]
- LV478_14910: TolC family protein [K18139]
- LV478_10195: TolC family outer membrane protein [K12340]
- LV478_06210: PBP1A family penicillin-binding protein [K05366; EC 2.4.99.28, 3.4.16.4]
- mrdA (LV478_07795): penicillin-binding protein 2 [K05515; EC 3.4.16.4]
- LV478_16620: penicillin-binding protein 2 [K03587; EC 3.4.16.4]

This pathway is beta-Lactam resistance - Komagataeibacter oboediens.
KEGG pathway koi01501
Class: Human Diseases > Drug resistance: antimicrobial

The beta-lactam antibiotics are the most widely used group of antibiotics, which exert their effect by interfering with the structural crosslinking of peptidoglycans in bacterial cell walls. Over the past decades, a rapid increase in the number of beta-lactam-resistant clinical isolates is observed. Bacterial resistance to beta-lactam antibiotics can be achieved by any of the following strategies: producing inactivating enzymes called beta-lactamases, altering the beta-lactam targets of penicillin-binding proteins (PBPs), reducing transport of beta-lactams into the periplasmic space via changes in porins, and using the mechanisms for exclusion of beta-lactams by way of efflux pumps. Resistance may result from intrinsic properties of organisms, through gene mutations, and through plasmid- and transposon-specified genes.
